MapMan bin: RNA processing > RNA 3'-end processing > snRNA maturation > DSP snRNA processing complex > component DSP3/SIEL
Species: Aegilops tauschii
Database: MapMan bin assignment (PLAZA 5.0)
Identifier: 16.3.2.1.3
Parent bin: RNA processing > RNA 3'-end processing > snRNA maturation > DSP snRNA processing complex

Genes assigned to this bin (1):
- AET4Gv20516900
